TMEM201: predicted functional interactions
Reactome functional interaction network. Organism: Homo sapiens.

TMEM201 has a predicted functional interaction (classifier score) with LMNA (0.91).